Tricarboxylic acid cycle in Pandoraea iniqua

Class: Carbohydrate metabolism. Proteins placed by automatic annotation (unreviewed entries).

Sub-pathway: succinate from succinyl-CoA (ligase route)
Step 1 of 1: succinate--CoA ligase (ADP-forming) (EC 6.2.1.5); succinate--CoA ligase (GDP-forming) (EC 6.2.1.4). Genes: sucD (PIN31115_04858, A0A5E4YSR1), sucC (PIN31115_04857, A0A5E4YZH4)
  succinate + ATP + CoA = succinyl-CoA + ADP + phosphate [RHEA:17661]
  GTP + succinate + CoA = succinyl-CoA + GDP + phosphate [RHEA:22120]

Sub-pathway: fumarate from succinate (eukaryal route)
Step 1 of 1: succinate dehydrogenase (EC 1.3.5.1). Genes: sdhA_1 (PIN31115_02294, A0A5E4UKB9)
  a quinone + succinate = fumarate + a quinol [RHEA:40523]

Sub-pathway: (S)-malate from fumarate
Step 1 of 1: fumarate hydratase (EC 4.2.1.2). Genes: fumC (PIN31115_00229, A0A5E4RNW3)
  (S)-malate = fumarate + H2O [RHEA:12460]

Sub-pathway: oxaloacetate from (S)-malate (quinone route)
Step 1 of 1: malate dehydrogenase (quinone) (EC 1.1.5.4). Genes: mqo (PIN31115_03931, A0A5E4XKW6)
  (S)-malate + a quinone = a quinol + oxaloacetate [RHEA:46012]

Sub-pathway: isocitrate from oxaloacetate
Step 1 of 2: citrate synthase (unknown stereospecificity) (EC 2.3.3.16); citrate (Si)-synthase (EC 2.3.3.1). Genes: aarA (PIN31115_02297, A0A5E4UZR2)
  oxaloacetate + acetyl-CoA + H2O = citrate + CoA + H(+) [RHEA:16845]
Step 1 of 2: citrate synthase (unknown stereospecificity) (EC 2.3.3.16); citrate (Si)-synthase (EC 2.3.3.1); 2-methylcitrate synthase (EC 2.3.3.5). Genes: PIN31115_02956 (A0A5E4VZ07)
  oxaloacetate + acetyl-CoA + H2O = citrate + CoA + H(+) [RHEA:16845]
  propanoyl-CoA + oxaloacetate + H2O = (2S,3S)-2-methylcitrate + CoA + H(+) [RHEA:23780]
Step 2 of 2: aconitate hydratase (EC 4.2.1.3). Genes: PIN31115_01940 (A0A5E4UCJ3), PIN31115_03685 (A0A5E4X733)
  citrate = D-threo-isocitrate [RHEA:10336]
Step 2 of 2: aconitate hydratase (EC 4.2.1.3); 2-methylisocitrate dehydratase (EC 4.2.1.99). Genes: acnA (PIN31115_02288, A0A5E4UK82), PIN31115_02907 (A0A5E4VYJ3)
  citrate = D-threo-isocitrate [RHEA:10336]
  (2S,3R)-3-hydroxybutane-1,2,3-tricarboxylate = 2-methyl-cis-aconitate + H2O [RHEA:17941]

Not placed at a step:
Other members. Genes: citZ_1 (PIN31115_01758, A0A5E4U201), PIN31115_02293 (A0A5E4UPW6), PIN31115_03981 (A0A5E4XP70)
